Cysteine biosynthesis in Alkalimarinus coralli SCSIO 12638

Genome GCF_023650495.1 (Gammaproteobacteria); 6 of 8 orthologous groups present.

- CysN, Sulfate adenylyltransferase large subunit (COG2895; EC 2.7.7.4): MY524_RS05190 (WP_250654838.1, 549 aa)
- CysC, Adenylylsulfate kinase (COG0529; EC 2.7.1.25): MY524_RS01030 (WP_250658789.1, 199 aa), MY524_RS18750 (WP_250657376.1, 203 aa)
- CysH, Phosphoadenylyl sulfate (PAPS) reductase (COG0175; EC 1.8.4.8): MY524_RS02430 (WP_250658387.1, 242 aa), MY524_RS05185 (WP_250654837.1, 302 aa)
- CysI, Sulfite reductase beta subunit (hemoprotein) (COG0155; EC 1.8.1.2): MY524_RS02090 (WP_250658323.1, 552 aa), MY524_RS10440 (WP_250655817.1, 553 aa)
- CysE, Serine acetyltransferase (COG1045; EC 2.3.1.30): MY524_RS03120 (WP_250658509.1, 253 aa)
- CysK, Cysteine synthase (COG0031; EC 2.5.1.47): MY524_RS02555 (WP_250658410.1, 320 aa), MY524_RS05160 (WP_250654831.1, 296 aa)
Not found in this genome: MET3 (COG2046), CysJ (COG0369)
